Organism: Zea mays NC350
Source: MaizeGDB_E2P2_NC350 E2P2 pathway table (computationally predicted pathway/genome database)

Reactions in order:
1. 3-methyl-2-oxobutanoate + a [BCAA dehydrogenase E2 protein] N6-lipoyl-L-lysine + H+ => an [apo BCAA dehydrogenase E2 protein] N6-S-[2-methylpropanoyl]dihydrolipoyl-L-lysine + CO2 (EC 1.2.4.4)
   enzyme: 3-methyl-2-oxobutanoate dehydrogenase (2-methylpropanoyl-transferring), encoded by Zm00036ab072290, Zm00036ab113200, Zm00036ab120200, Zm00036ab123960, Zm00036ab134900, Zm00036ab142250, Zm00036ab175250, Zm00036ab181340, Zm00036ab199020, Zm00036ab350930, Zm00036ab421360
   follows step 3
2. an [apo BCAA dehydrogenase E2 protein] N6-S-[2-methylpropanoyl]dihydrolipoyl-L-lysine + coenzyme A => isobutanoyl-CoA + an [apo BCAA dehydrogenase E2 protein] N6-dihydrolipoyl-L-lysine (EC 2.3.1.168)
   enzyme: dihydrolipoyllysine-residue (2-methylpropanoyl)transferase, encoded by Zm00036ab134540
3. an [apo BCAA dehydrogenase E2 protein] N6-dihydrolipoyl-L-lysine + NAD+ <=> a [BCAA dehydrogenase E2 protein] N6-lipoyl-L-lysine + NADH + H+ (EC 1.8.1.4)
   enzyme: dihydrolipoyl dehydrogenase, encoded by Zm00036ab134900, Zm00036ab350930, Zm00036ab351220, Zm00036ab355770

Genes (14): Zm00036ab072290, Zm00036ab113200, Zm00036ab120200, Zm00036ab123960, Zm00036ab134900, Zm00036ab142250, Zm00036ab175250, Zm00036ab181340, Zm00036ab199020, Zm00036ab350930, Zm00036ab421360, Zm00036ab134540, Zm00036ab351220, Zm00036ab355770

Pathway name: 2-oxoisovalerate decarboxylation to isobutanoyl-CoA

Identifier: PWY-5046
Synonyms: branched-chain α-keto acid dehydrogenase system; branched-chain α-keto acid dehydrogenase complex; branched-chain 2-oxo acid dehydrogenase complex; branched-chain 2-oxo acid dehydrogenase system
Pathway class: Respiration
Evidence in the reference record: computational

Summary (from the reference record of this pathway):
General information: Branched-chain α-keto acid dehydrogenase, also known as BCKDH, is a mitochondrial multienzyme complex that catalyzes the oxidative decarboxylation of branched-chain α-keto acids, which are the result of the deamination of branched-chain amino acids, such as L-leucine, L-isoleucine and L-valine (see superpathway of leucine, valine, and isoleucine biosynthesis). BCKDH is composed of three catalytic units: (i) a branched-chain α-keto acid decarboxylase, also refered to as E1 subunit (EC 1.2.4.4). This subunit is itself composed of two types of subunits: E1α and E1β; (ii) a dihydrolipoyl transacylase, E2 (EC 2.3.1.168), which was shown to form a 24-mer core with octagonal symmetry [PMID 10933498]; and (iii) a dihydrolipoyl dehydrogenase E3 (EC 1.8.1.4).
